Cell wall organisation > hemicellulose > arabinogalactan > biosynthesis > beta-1,6-galactosyltransferase
Allium sativum, MapMan bin assignment (PLAZA 5.0)

Identifier: 21.2.5.1.2
Parent bin: Cell wall organisation > hemicellulose > arabinogalactan > biosynthesis

Genes assigned to this bin (2):
- Asa7G02066
- Asa1G01576
